One subsystem of EMBL GEMs Weissella kandleri DSM 20593, a genome-scale metabolic model of Weissella kandleri DSM 20593: 3 reactions and 3 genes.
The model file names no subsystems; reactions are grouped by the subsystem or pathway that their identifiers have in BiGG, VMH, KEGG or MetaCyc, so a group may be only a fragment of its pathway.

1. Alanine racemase, EC 5.1.1.1
   L-Alanine <=> D-Alanine  (cytosol)
   Genes: WP_057754347.1

2. L-asparaginase, EC 3.5.1.38
   L-Asparagine + H2O => L-Aspartate + Ammonium  (cytosol)
   Genes: WP_057756319.1

3. Aspartate transaminase, EC 2.6.1.1
   2-Oxoglutarate + L-Aspartate <=> L-Glutamate + Oxaloacetate  (cytosol)
   Genes: WP_057756290.1

Subsystem: Alanine and Aspartate Metabolism